Protein glycosylation in Austrofundulus limnaeus

Class: Protein modification. Proteins placed by automatic annotation (unreviewed entries).

Member: alpha-1,3-mannosyl-glycoprotein 2-beta-N-acetylglucosaminyltransferase (EC 2.4.1.101). Genes: mgat1b (A0A2I4CQE0), mgat1a (A0A2I4CW08)
  N(4)-(alpha-D-Man-(1->3)-[alpha-D-Man-(1->3)-[alpha-D-Man-(1->6)]-alpha-D-Man-(1->6)]-beta-D-Man-(1->4)-beta-D-GlcNAc-(1->4)-beta-D-GlcNAc)-L-asparaginyl-[protein] (N-glucan mannose isomer 5A1,2) + UDP-N-acetyl-alpha-D-glucosamine = N(4)-{beta-D-GlcNAc-(1->2)-alpha-D-Man-(1->3)-[alpha-D-Man-(1->3)-[alpha-D-Man-(1->6)]-alpha-D-Man-(1->6)]-beta-D-Man-(1->4)-beta-D-GlcNAc-(1->4)-beta-D-GlcNAc}-L-asparaginyl-[protein] + UDP + H(+) [RHEA:11456]
Member: glycoprotein 6-alpha-L-fucosyltransferase (EC 2.4.1.68). Genes: fut8b (A0A2I4BT61)
  N(4)-{beta-D-GlcNAc-(1->2)-alpha-D-Man-(1->3)-[beta-D-GlcNAc-(1->2)-alpha-D-Man-(1->6)]-beta-D-Man-(1->4)-beta-D-GlcNAc-(1->4)-beta-D-GlcNAc}-L-asparaginyl-[protein] + GDP-beta-L-fucose = an N(4)-{beta-D-GlcNAc-(1->2)-alpha-D-Man-(1->3)-[beta-D-GlcNAc-(1->2)-alpha-D-Man-(1->6)]-beta-D-Man-(1->4)-beta-D-GlcNAc-(1->4)-[alpha-L-Fuc-(1->6)]-beta-D-GlcNAc}-L-asparaginyl-[protein] + GDP + H(+) [RHEA:12985]
Member: UDP-N-acetylglucosamine--dolichyl-phosphate N-acetylglucosaminephosphotransferase (EC 2.7.8.15). Genes: dpagt1 (A0A2I4B2W5)
  a di-trans,poly-cis-dolichyl phosphate + UDP-N-acetyl-alpha-D-glucosamine = an N-acetyl-alpha-D-glucosaminyl-diphospho-di-trans,poly-cis-dolichol + UMP [RHEA:13289]
Member: dolichyldiphosphatase (EC 3.6.1.43). Genes: dolpp1 (A0A2I4B2P0)
  a di-trans,poly-cis-dolichyl diphosphate + H2O = a di-trans,poly-cis-dolichyl phosphate + phosphate + H(+) [RHEA:14385]
Member: xylosylprotein 4-beta-galactosyltransferase (EC 2.4.1.133). Genes: b4galt7 (A0A2I4CN06)
  3-O-(beta-D-xylosyl)-L-seryl-[protein] + UDP-alpha-D-galactose = 3-O-(beta-D-galactosyl-(1->4)-beta-D-xylosyl)-L-seryl-[protein] + UDP + H(+) [RHEA:15297]
Member: N-acetylgalactosaminide beta-1,3-galactosyltransferase (EC 2.4.1.122). Genes: c1galt1lb (A0A2I4B9Y1), c1galt1la (A0A2I4C3A0), c1galt1a (A0A2I4C4M8)
  an N-acetyl-alpha-D-galactosaminyl derivative + UDP-alpha-D-galactose = a beta-D-galactosyl-(1->3)-N-acetyl-alpha-D-galactosaminyl derivative + UDP + H(+) [RHEA:15621]
Member: alpha-1,6-mannosyl-glycoprotein 6-beta-N-acetylglucosaminyltransferase (EC 2.4.1.155). Genes: LOC106515282 (A0A2I4AY60), mgat5b (A0A2I4B3P7), LOC106517406 (A0A2I4B7H5), LOC106519126 (A0A2I4BEF5), LOC106519129 (A0A2I4BEG3), LOC106529442 (A0A2I4CK04)
  N(4)-{beta-D-GlcNAc-(1->2)-[beta-D-GlcNAc-(1->4)]-alpha-D-Man-(1->3)-[beta-D-GlcNAc-(1->2)-alpha-D-Man-(1->6)]-beta-D-Man-(1->4)-beta-D-GlcNAc-(1->4)-beta-D-GlcNAc}-L-asparaginyl-[protein] + UDP-N-acetyl-alpha-D-glucosamine = N(4)-{beta-D-GlcNAc-(1->2)-[beta-D-GlcNAc-(1->4)]-alpha-D-Man-(1->3)-[beta-D-GlcNAc-(1->2)-[beta-D-GlcNAc-(1->6)]-alpha-D-Man-(1->6)]-beta-D-Man-(1->4)-beta-D-GlcNAc-(1->4)-beta-D-GlcNAc}-L-asparaginyl-[protein] + UDP + H(+) [RHEA:16921]
Member: dolichyl-phosphate-mannose--protein mannosyltransferase (EC 2.4.1.109). Genes: pomt2 (A0A2I4BJL2)
  a di-trans,poly-cis-dolichyl beta-D-mannosyl phosphate + L-seryl-[protein] = 3-O-(alpha-D-mannosyl)-L-seryl-[protein] + a di-trans,poly-cis-dolichyl phosphate + H(+) [RHEA:17377]
  a di-trans,poly-cis-dolichyl beta-D-mannosyl phosphate + L-threonyl-[protein] = 3-O-(alpha-D-mannosyl)-L-threonyl-[protein] + a di-trans,poly-cis-dolichyl phosphate + H(+) [RHEA:53396]
Member: N-acetyllactosamine synthase (EC 2.4.1.90). Genes: si:dkey-199f5.8 (A0A2I4AUG4), LOC106517566 (A0A2I4B897), b4galt4 (A0A2I4C7Z2), LOC106531648 (A0A2I4CSN9), b4galt2 (A0A2I4CWT9), b4galt1l (A0A2I4CYD8)
  N-acetyl-D-glucosamine + UDP-alpha-D-galactose = beta-D-galactosyl-(1->4)-N-acetyl-D-glucosamine + UDP + H(+) [RHEA:17745]
Member: N-acetyllactosamine synthase (EC 2.4.1.90); neolactotriaosylceramide beta-1,4-galactosyltransferase (EC 2.4.1.275); beta-N-acetylglucosaminylglycopeptide beta-1,4-galactosyltransferase (EC 2.4.1.38). Genes: b4galt3 (A0A2I4BZD0)
  N-acetyl-D-glucosamine + UDP-alpha-D-galactose = beta-D-galactosyl-(1->4)-N-acetyl-D-glucosamine + UDP + H(+) [RHEA:17745]
  a beta-D-GlcNAc-(1->3)-beta-D-Gal-(1->4)-beta-D-Glc-(1<->1)-Cer(d18:1(4E)) + UDP-alpha-D-galactose = a neolactoside nLc4Cer(d18:1(4E)) + UDP + H(+) [RHEA:31499]
  an N-acetyl-beta-D-glucosaminyl derivative + UDP-alpha-D-galactose = a beta-D-galactosyl-(1->4)-N-acetyl-beta-D-glucosaminyl derivative + UDP + H(+) [RHEA:22932]
  a beta-D-glucosylceramide + UDP-alpha-D-galactose = a beta-D-galactosyl-(1->4)-beta-D-glucosyl-(1<->1)-ceramide + UDP + H(+) [RHEA:62552]
  a neolactoside IV(3)-beta-GlcNAc-nLc4Cer + UDP-alpha-D-galactose = a neolactoside nLc6Cer + UDP + H(+) [RHEA:62548]
Member: N-acetylglucosaminyl-proteoglycan 4-beta-glucuronosyltransferase (EC 2.4.1.225); glucuronosyl-N-acetylglucosaminyl-proteoglycan 4-alpha-N-acetylglucosaminyltransferase (EC 2.4.1.224). Genes: LOC106514225 (A0A2I4ATN8), ext1b (A0A2I4CD36), ext1c (A0A2I4D7K3)
  3-O-{alpha-D-GlcNAc-[(1->4)-beta-D-GlcA-(1->4)-alpha-D-GlcNAc](n)-(1->4)-beta-D-GlcA-(1->3)-beta-D-Gal-(1->3)-beta-D-Gal-(1->4)-beta-D-Xyl}-L-seryl-[protein] + UDP-alpha-D-glucuronate = 3-O-{[(1->4)-beta-D-GlcA-(1->4)-alpha-D-GlcNAc](n+1)-(1->4)-beta-D-GlcA-(1->3)-beta-D-Gal-(1->3)-beta-D-Gal-(1->4)-beta-D-Xyl}-L-seryl-[protein] + UDP + H(+) [RHEA:20908]
  3-O-{[(1->4)-beta-D-GlcA-(1->4)-alpha-D-GlcNAc](n)-(1->4)-beta-D-GlcA-(1->3)-beta-D-Gal-(1->3)-beta-D-Gal-(1->4)-beta-D-Xyl}-L-seryl-[protein] + UDP-N-acetyl-alpha-D-glucosamine = 3-O-{alpha-D-GlcNAc-[(1->4)-beta-D-GlcA-(1->4)-alpha-D-GlcNAc](n)-(1->4)-beta-D-GlcA-(1->3)-beta-D-Gal-(1->3)-beta-D-Gal-(1->4)-beta-D-Xyl}-L-seryl-[protein] + UDP + H(+) [RHEA:16213]
Member: dolichyl-phosphate beta-D-mannosyltransferase (EC 2.4.1.83). Genes: dpm1 (A0A2I4CUJ4)
  a di-trans,poly-cis-dolichyl phosphate + GDP-alpha-D-mannose = a di-trans,poly-cis-dolichyl beta-D-mannosyl phosphate + GDP [RHEA:21184]
Member: dolichyl-diphosphooligosaccharide--protein glycotransferase (EC 2.4.99.18). Genes: stt3a (A0A2I4B6L5), LOC106519271 (A0A2I4BF05), LOC106520850 (A0A2I4BLE3), LOC106535563 (A0A2I4D748)
  a di-trans,poly-cis-dolichyl diphosphooligosaccharide + L-asparaginyl-[protein] = N(4)-(oligosaccharide-(1->4)-N-acetyl-beta-D-glucosaminyl-(1->4)-N-acetyl-beta-D-glucosaminyl)-L-asparaginyl-[protein] + a di-trans,poly-cis-dolichyl diphosphate + H(+) [RHEA:22980]
Member: galactosylgalactosylxylosylprotein 3-beta-glucuronosyltransferase (EC 2.4.1.135). Genes: b3gat2 (A0A2I4AYA6), b3gat3 (A0A2I4C3C9), b3gat1a (A0A2I4C5W6)
  3-O-(beta-D-galactosyl-(1->3)-beta-D-galactosyl-(1->4)-beta-D-xylosyl)-L-seryl-[protein] + UDP-alpha-D-glucuronate = 3-O-(beta-D-GlcA-(1->3)-beta-D-Gal-(1->3)-beta-D-Gal-(1->4)-beta-D-Xyl)-L-seryl-[protein] + UDP + H(+) [RHEA:24168]
Member: GDP-Man:Man1GlcNAc2-PP-dolichol alpha-1,3-mannosyltransferase (EC 2.4.1.132); GDP-Man:Man2GlcNAc2-PP-dolichol alpha-1,6-mannosyltransferase (EC 2.4.1.257). Genes: alg2 (A0A2I4CBE5)
  a beta-D-Man-(1->4)-beta-D-GlcNAc-(1->4)-alpha-D-GlcNAc-diphospho-di-trans,poly-cis-dolichol + GDP-alpha-D-mannose = an alpha-D-Man-(1->3)-beta-D-Man-(1->4)-beta-D-GlcNAc-(1->4)-alpha-D-GlcNAc-diphospho-di-trans,poly-cis-dolichol + GDP + H(+) [RHEA:29515]
  an alpha-D-Man-(1->3)-beta-D-Man-(1->4)-beta-D-GlcNAc-(1->4)-alpha-D-GlcNAc-diphospho-di-trans,poly-cis-dolichol + GDP-alpha-D-mannose = an alpha-D-Man-(1->3)-[alpha-D-Man-(1->6)]-beta-D-Man-(1->4)-beta-D-GlcNAc-(1->4)-alpha-D-GlcNAc-diphospho-di-trans,poly-cis-dolichol + GDP + H(+) [RHEA:29519]
  a beta-D-Man-(1->4)-beta-D-GlcNAc-(1->4)-alpha-D-GlcNAc-diphospho-di-trans,poly-cis-dolichol + GDP-alpha-D-mannose = an alpha-D-Man-(1->6)-beta-D-Man-(1->4)-beta-D-GlcNAc-(1->4)-alpha-D-GlcNAc-diphospho-di-trans,poly-cis-dolichol + GDP + H(+) [RHEA:79023]
  an alpha-D-Man-(1->6)-beta-D-Man-(1->4)-beta-D-GlcNAc-(1->4)-alpha-D-GlcNAc-diphospho-di-trans,poly-cis-dolichol + GDP-alpha-D-mannose = an alpha-D-Man-(1->3)-[alpha-D-Man-(1->6)]-beta-D-Man-(1->4)-beta-D-GlcNAc-(1->4)-alpha-D-GlcNAc-diphospho-di-trans,poly-cis-dolichol + GDP + H(+) [RHEA:79027]
Member: GDP-Man:Man3GlcNAc2-PP-dolichol alpha-1,2-mannosyltransferase (EC 2.4.1.131). Genes: LOC106527755 (A0A2I4CDY2), alg11 (A0A2I4CKQ7)
  an alpha-D-Man-(1->3)-[alpha-D-Man-(1->6)]-beta-D-Man-(1->4)-beta-D-GlcNAc-(1->4)-alpha-D-GlcNAc-diphospho-di-trans,poly-cis-dolichol + 2 GDP-alpha-D-mannose = an alpha-D-Man-(1->2)-alpha-D-Man-(1->2)-alpha-D-Man-(1->3)-[alpha-D-Man-(1->6)]-beta-D-Man-(1->4)-beta-D-GlcNAc-(1->4)-alpha-D-GlcNAc-diphospho-di-trans,poly-cis-dolichol + 2 GDP + 2 H(+) [RHEA:29523]
Member: dolichyl-P-Man:Man5GlcNAc2-PP-dolichol alpha-1,3-mannosyltransferase (EC 2.4.1.258). Genes: alg3 (A0A2I4CIB3)
  an alpha-D-Man-(1->2)-alpha-D-Man-(1->2)-alpha-D-Man-(1->3)-[alpha-D-Man-(1->6)]-beta-D-Man-(1->4)-beta-D-GlcNAc-(1->4)-alpha-D-GlcNAc-diphospho-di-trans,poly-cis-dolichol + a di-trans,poly-cis-dolichyl beta-D-mannosyl phosphate = an alpha-D-Man-(1->2)-alpha-D-Man-(1->2)-alpha-D-Man-(1->3)-[alpha-D-Man-(1->3)-alpha-D-Man-(1->6)]-beta-D-Man-(1->4)-beta-D-GlcNAc-(1->4)-alpha-D-GlcNAc-diphospho-di-trans,poly-cis-dolichol + a di-trans,poly-cis-dolichyl phosphate + H(+) [RHEA:29527]
Member: dolichyl-P-Man:Man7GlcNAc2-PP-dolichol alpha-1,6-mannosyltransferase (EC 2.4.1.260). Genes: alg12 (A0A2I4BQH1)
  an alpha-D-Man-(1->2)-alpha-D-Man-(1->2)-alpha-D-Man-(1->3)-[alpha-D-Man-(1->2)-alpha-D-Man-(1->3)-alpha-D-Man-(1->6)]-beta-D-Man-(1->4)-beta-D-GlcNAc-(1->4)-alpha-D-GlcNAc-diphospho-di-trans,poly-cis-dolichol + a di-trans,poly-cis-dolichyl beta-D-mannosyl phosphate = an alpha-D-Man-(1->2)-alpha-D-Man-(1->2)-alpha-D-Man-(1->3)-[alpha-D-Man-(1->2)-alpha-D-Man-(1->3)-[alpha-D-Man-(1->6)]-alpha-D-Man-(1->6)]-beta-D-Man-(1->4)-beta-D-GlcNAc-(1->4)-alpha-D-GlcNAc-diphospho-di-trans,poly-cis-dolichol + a di-trans,poly-cis-dolichyl phosphate + H(+) [RHEA:29535]
Member: dolichyl-P-Glc:Man9GlcNAc2-PP-dolichol alpha-1,3-glucosyltransferase (EC 2.4.1.267). Genes: alg6 (A0A2I4BPR3)
  an alpha-D-Man-(1->2)-alpha-D-Man-(1->2)-alpha-D-Man-(1->3)-[alpha-D-Man-(1->2)-alpha-D-Man-(1->3)-[alpha-D-Man-(1->2)-alpha-D-Man-(1->6)]-alpha-D-Man-(1->6)]-beta-D-Man-(1->4)-beta-D-GlcNAc-(1->4)-alpha-D-GlcNAc-diphospho-di-trans,poly-cis-dolichol + a di-trans,poly-cis-dolichyl beta-D-glucosyl phosphate = an alpha-D-Glc-(1->3)-alpha-D-Man-(1->2)-alpha-D-Man-(1->2)-alpha-D-Man-(1->3)-[alpha-D-Man-(1->2)-alpha-D-Man-(1->3)-[alpha-D-Man-(1->2)-alpha-D-Man-(1->6)]-alpha-D-Man-(1->6)]-beta-D-Man-(1->4)-beta-D-GlcNAc-(1->4)-alpha-D-GlcNAc-diphospho-di-trans,poly-cis-dolichol + a di-trans,poly-cis-dolichyl phosphate + H(+) [RHEA:30635]
Member: glucosylceramide beta-1,4-galactosyltransferase (EC 2.4.1.274). Genes: b4galt5 (A0A2I4BXV9)
  a beta-D-glucosyl-(1<->1')-N-acylsphing-4-enine + UDP-alpha-D-galactose = a beta-D-Gal-(1->4)-beta-D-Glc-(1<->1)-Cer(d18:1(4E)) + UDP + H(+) [RHEA:31495]
Member: protein O-mannose beta-1,4-N-acetylglucosaminyltransferase (EC 2.4.1.312). Genes: pomgnt2 (A0A2I4BF09)
  3-O-(alpha-D-mannosyl)-L-threonyl-[protein] + UDP-N-acetyl-alpha-D-glucosamine = 3-O-(N-acetyl-beta-D-glucosaminyl-(1->4)-alpha-D-mannosyl)-L-threonyl-[protein] + UDP + H(+) [RHEA:37663]
Member. Genes: b4gat1 (A0A2I4CND3)
  3-O-[beta-D-Xyl-(1->4)-Rib-ol-P-Rib-ol-P-3-beta-D-GalNAc-(1->3)-beta-D-GlcNAc-(1->4)-(O-6-P-alpha-D-Man)]-Thr-[protein] + UDP-alpha-D-glucuronate = 3-O-[beta-D-GlcA-(1->3)-beta-D-Xyl-(1->4)-Rib-ol-P-Rib-ol-P-3-beta-D-GalNAc-(1->3)-beta-D-GlcNAc-(1->4)-(O-6-P-alpha-D-Man)]-Thr-[protein] + UDP + H(+) [RHEA:46860]
Member: polypeptide N-acetylgalactosaminyltransferase (EC 2.4.1.41). Genes: galnt3 (A0A2I4AN52), galnt2 (A0A2I4AP33), galnt6 (A0A2I4C475), LOC106527170 (A0A2I4CBR0), LOC106529706 (A0A2I4CKY5), LOC106532316 (A0A2I4CUY3), galnt11 (A0A2I4DA34), LOC106537139 (A0A2I4DCL7)
  L-threonyl-[protein] + UDP-N-acetyl-alpha-D-galactosamine = a 3-O-[N-acetyl-alpha-D-galactosaminyl]-L-threonyl-[protein] + UDP + H(+) [RHEA:52424]
  L-seryl-[protein] + UDP-N-acetyl-alpha-D-galactosamine = a 3-O-[N-acetyl-alpha-D-galactosaminyl]-L-seryl-[protein] + UDP + H(+) [RHEA:23956]
Member: ditrans,polycis-polyprenyl diphosphate synthase [(2E,6E)-farnesyl diphosphate specific] (EC 2.5.1.87). Genes: nus1 (A0A2I4BB53)
  n isopentenyl diphosphate + (2E,6E)-farnesyl diphosphate = a di-trans,poly-cis-polyprenyl diphosphate + n diphosphate [RHEA:53008]
Member: dolichyl-phosphate-mannose--protein mannosyltransferase (EC 2.4.1.109). Genes: pomt1 (A0A2I4CUE2)
  a di-trans,poly-cis-dolichyl beta-D-mannosyl phosphate + L-threonyl-[protein] = 3-O-(alpha-D-mannosyl)-L-threonyl-[protein] + a di-trans,poly-cis-dolichyl phosphate + H(+) [RHEA:53396]
  a di-trans,poly-cis-dolichyl beta-D-mannosyl phosphate + L-seryl-[protein] = 3-O-(alpha-D-mannosyl)-L-seryl-[protein] + a di-trans,poly-cis-dolichyl phosphate + H(+) [RHEA:17377]
Member: D-ribitol-5-phosphate cytidylyltransferase (EC 2.7.7.40). Genes: crppa (A0A2I4C3B0)
  D-ribulose 5-phosphate + CTP + H(+) = CDP-D-ribulose + diphosphate [RHEA:53612]
  D-ribitol 5-phosphate + CTP + H(+) = CDP-L-ribitol + diphosphate [RHEA:12456]
  D-ribose 5-phosphate + CTP + H(+) = CDP-D-ribose + diphosphate [RHEA:53872]
Member: D-ribitol-5-phosphate cytidylyltransferase (EC 2.7.7.40). Genes: crppa (A0A2I4C3C4)
  D-ribose 5-phosphate + CTP + H(+) = CDP-D-ribose + diphosphate [RHEA:53872]
  D-ribitol 5-phosphate + CTP + H(+) = CDP-L-ribitol + diphosphate [RHEA:12456]
  D-ribulose 5-phosphate + CTP + H(+) = CDP-D-ribulose + diphosphate [RHEA:53612]
Member: D-ribitol-5-phosphate cytidylyltransferase (EC 2.7.7.40). Genes: crppa (A0A2I4C399)
  D-ribose 5-phosphate + CTP + H(+) = CDP-D-ribose + diphosphate [RHEA:53872]
  D-ribulose 5-phosphate + CTP + H(+) = CDP-D-ribulose + diphosphate [RHEA:53612]
  D-ribitol 5-phosphate + CTP + H(+) = CDP-L-ribitol + diphosphate [RHEA:12456]
Member. Genes: pomgnt1 (A0A2I4D3X4)
  3-O-(alpha-D-mannosyl)-L-threonyl-[protein] + UDP-N-acetyl-alpha-D-glucosamine = 3-O-(N-acetyl-beta-D-glucosaminyl-(1->2)-alpha-D-mannosyl)-L-threonyl-[protein] + UDP + H(+) [RHEA:54128]
Member: 4-galactosyl-N-acetylglucosaminide 3-alpha-L-fucosyltransferase (EC 2.4.1.152). Genes: fut9a (A0A2I4BBR1)
  an N-acetyl-alpha-neuraminyl-(2->3)-beta-D-galactosyl-(1->4)-N-acetyl-beta-D-glucosaminyl derivative + GDP-beta-L-fucose = an alpha-Neu5Ac-(2->3)-beta-D-Gal-(1->4)-[alpha-L-Fuc-(1->3)]-beta-D-GlcNAc derivative + GDP + H(+) [RHEA:56076]
  a beta-D-galactosyl-(1->4)-N-acetyl-beta-D-glucosaminyl derivative + GDP-beta-L-fucose = a beta-D-galactosyl-(1->4)-[alpha-L-fucosyl-(1->3)]-N-acetyl-beta-D-glucosaminyl derivative + GDP + H(+) [RHEA:14257]
  an alpha-Neu5Ac-(2->3)-beta-D-Gal-(1->4)-beta-D-GlcNAc-(1->3)-beta-D-Gal-(1->4)-beta-D-GlcNAc derivative + GDP-beta-L-fucose = an alpha-Neu5Ac-(2->3)-beta-D-Gal-(1->4)-beta-D-GlcNAc-(1->3)-beta-D-Gal-(1->4)-[alpha-L-Fuc-(1->3)]-beta-D-GlcNAc derivative + GDP + H(+) [RHEA:68044]
  a neolactoside nLc4Cer + GDP-beta-L-fucose = a neolactoside III(3)-alpha-Fuc-nLc4Cer + GDP + H(+) [RHEA:48376]
  alpha-N-glycoloylneuraminosyl-(2->3)-beta-D-galactosyl-(1->4)-N-acetyl-beta-D-glucosaminyl-(1->3)-beta-D-galactosyl-(1->4)-N-acetyl-beta-D-glucosaminyl-(1->3)-beta-D-galactosyl-(1->4)-beta-D-glucosyl-(1<->1')-ceramide + GDP-beta-L-fucose = alpha-N-glycoloylneuraminosyl-(2->3)-beta-D-galactosyl-(1->4)-N-acetyl-beta-D-glucosaminyl-(1->3)-beta-D-galactosyl-(1->4)-[alpha-L-fucosyl-(1->3)]-N-acetyl-beta-D-glucosaminyl-(1->3)-beta-D-galactosyl-(1->4)-beta-D-glucosyl-(1<->1')-ceramide + GDP + H(+) [RHEA:48388]
  an alpha-L-Fuc-(1->2)-beta-D-Gal-(1->4)-beta-D-GlcNAc derivative + GDP-beta-L-fucose = an alpha-L-Fuc-(1->2)-beta-D-Gal-(1->4)-[alpha-L-Fuc-(1->3)]-beta-D-GlcNAc derivative + GDP + H(+) [RHEA:77191]
  alpha-D-galactosyl-(1->3)-beta-D-galactosyl-(1->4)-N-acetyl-beta-D-glucosaminyl-(1->3)-beta-D-galactosyl-(1->4)-beta-D-glucosyl-(1<->1')-ceramide + GDP-beta-L-fucose = a neolactoside IV(3)-alpha-Gal,III(3)-alpha-Fuc-nLc4Cer + GDP + H(+) [RHEA:48380]
  beta-D-Gal-(1->4)-beta-D-GlcNAc-(1->3)-beta-D-Gal-(1->4)-D-Glc + GDP-beta-L-fucose = beta-D-Gal-(1->4)-[alpha-L-Fuc-(1->3)]-beta-D-GlcNAc-(1->3)-beta-D-Gal-(1->4)-D-Glc + GDP + H(+) [RHEA:77187]
Member: 4-galactosyl-N-acetylglucosaminide 3-alpha-L-fucosyltransferase (EC 2.4.1.152). Genes: LOC106518428 (A0A2I4BBN1)
  an N-acetyl-alpha-neuraminyl-(2->3)-beta-D-galactosyl-(1->4)-N-acetyl-beta-D-glucosaminyl derivative + GDP-beta-L-fucose = an alpha-Neu5Ac-(2->3)-beta-D-Gal-(1->4)-[alpha-L-Fuc-(1->3)]-beta-D-GlcNAc derivative + GDP + H(+) [RHEA:56076]
  a beta-D-galactosyl-(1->4)-N-acetyl-beta-D-glucosaminyl derivative + GDP-beta-L-fucose = a beta-D-galactosyl-(1->4)-[alpha-L-fucosyl-(1->3)]-N-acetyl-beta-D-glucosaminyl derivative + GDP + H(+) [RHEA:14257]
  an alpha-Neu5Ac-(2->3)-beta-D-Gal-(1->4)-beta-D-GlcNAc-(1->3)-beta-D-Gal-(1->4)-beta-D-GlcNAc derivative + GDP-beta-L-fucose = an alpha-Neu5Ac-(2->3)-beta-D-Gal-(1->4)-beta-D-GlcNAc-(1->3)-beta-D-Gal-(1->4)-[alpha-L-Fuc-(1->3)]-beta-D-GlcNAc derivative + GDP + H(+) [RHEA:68044]
  a neolactoside nLc4Cer + GDP-beta-L-fucose = a neolactoside III(3)-alpha-Fuc-nLc4Cer + GDP + H(+) [RHEA:48376]
  alpha-N-glycoloylneuraminosyl-(2->3)-beta-D-galactosyl-(1->4)-N-acetyl-beta-D-glucosaminyl-(1->3)-beta-D-galactosyl-(1->4)-N-acetyl-beta-D-glucosaminyl-(1->3)-beta-D-galactosyl-(1->4)-beta-D-glucosyl-(1<->1')-ceramide + GDP-beta-L-fucose = alpha-N-glycoloylneuraminosyl-(2->3)-beta-D-galactosyl-(1->4)-N-acetyl-beta-D-glucosaminyl-(1->3)-beta-D-galactosyl-(1->4)-[alpha-L-fucosyl-(1->3)]-N-acetyl-beta-D-glucosaminyl-(1->3)-beta-D-galactosyl-(1->4)-beta-D-glucosyl-(1<->1')-ceramide + GDP + H(+) [RHEA:48388]
  an alpha-L-Fuc-(1->2)-beta-D-Gal-(1->4)-beta-D-GlcNAc derivative + GDP-beta-L-fucose = an alpha-L-Fuc-(1->2)-beta-D-Gal-(1->4)-[alpha-L-Fuc-(1->3)]-beta-D-GlcNAc derivative + GDP + H(+) [RHEA:77191]
  beta-D-Gal-(1->4)-beta-D-GlcNAc-(1->3)-beta-D-Gal-(1->4)-D-Glc + GDP-beta-L-fucose = beta-D-Gal-(1->4)-[alpha-L-Fuc-(1->3)]-beta-D-GlcNAc-(1->3)-beta-D-Gal-(1->4)-D-Glc + GDP + H(+) [RHEA:77187]
  alpha-D-galactosyl-(1->3)-beta-D-galactosyl-(1->4)-N-acetyl-beta-D-glucosaminyl-(1->3)-beta-D-galactosyl-(1->4)-beta-D-glucosyl-(1<->1')-ceramide + GDP-beta-L-fucose = a neolactoside IV(3)-alpha-Gal,III(3)-alpha-Fuc-nLc4Cer + GDP + H(+) [RHEA:48380]
Member: 4-galactosyl-N-acetylglucosaminide 3-alpha-L-fucosyltransferase (EC 2.4.1.152). Genes: LOC106519395 (A0A2I4BFJ2)
  an N-acetyl-alpha-neuraminyl-(2->3)-beta-D-galactosyl-(1->4)-N-acetyl-beta-D-glucosaminyl derivative + GDP-beta-L-fucose = an alpha-Neu5Ac-(2->3)-beta-D-Gal-(1->4)-[alpha-L-Fuc-(1->3)]-beta-D-GlcNAc derivative + GDP + H(+) [RHEA:56076]
  a beta-D-galactosyl-(1->4)-N-acetyl-beta-D-glucosaminyl derivative + GDP-beta-L-fucose = a beta-D-galactosyl-(1->4)-[alpha-L-fucosyl-(1->3)]-N-acetyl-beta-D-glucosaminyl derivative + GDP + H(+) [RHEA:14257]
  an alpha-Neu5Ac-(2->3)-beta-D-Gal-(1->4)-beta-D-GlcNAc-(1->3)-beta-D-Gal-(1->4)-beta-D-GlcNAc derivative + GDP-beta-L-fucose = an alpha-Neu5Ac-(2->3)-beta-D-Gal-(1->4)-beta-D-GlcNAc-(1->3)-beta-D-Gal-(1->4)-[alpha-L-Fuc-(1->3)]-beta-D-GlcNAc derivative + GDP + H(+) [RHEA:68044]
  an alpha-Neu5Ac-(2->3)-beta-D-Gal-(1->4)-beta-D-GlcNAc6S derivative + GDP-beta-L-fucose = an alpha-Neu5Ac-(2->3)-beta-D-Gal-(1->4)-[alpha-L-Fuc-(1->3)]-beta-D-GlcNAc6S derivative + GDP + H(+) [RHEA:62004]
Member. Genes: uggt2 (A0A2I4AMA9), uggt1 (A0A2I4BBT9)
  N(4)-(alpha-D-Man-(1->2)-alpha-D-Man-(1->2)-alpha-D-Man-(1->3)-[alpha-D-Man-(1->2)-alpha-D-Man-(1->3)-[alpha-D-Man-(1->2)-alpha-D-Man-(1->6)]-alpha-D-Man-(1->6)]-beta-D-Man-(1->4)-beta-D-GlcNAc-(1->4)-beta-D-GlcNAc)-L-asparaginyl-[protein] (N-glucan mannose isomer 9A1,2,3B1,2,3) + UDP-alpha-D-glucose = N(4)-(alpha-D-Glc-(1->3)-alpha-D-Man-(1->2)-alpha-D-Man-(1->2)-alpha-D-Man-(1->3)-[alpha-D-Man-(1->2)-alpha-D-Man-(1->3)-[alpha-D-Man-(1->2)-alpha-D-Man-(1->6)]-alpha-D-Man-(1->6)]-beta-D-Man-(1->4)-beta-D-GlcNAc-(1->4)-beta-D-GlcNAc)-L-asparaginyl-[protein] + UDP + H(+) [RHEA:61304]
Member: peptide-O-fucosyltransferase (EC 2.4.1.221). Genes: pofut1 (A0A2I4BVK9)
  L-seryl-[protein] + GDP-beta-L-fucose = 3-O-(alpha-L-fucosyl)-L-seryl-[protein] + GDP + H(+) [RHEA:63644]
  L-threonyl-[protein] + GDP-beta-L-fucose = 3-O-(alpha-L-fucosyl)-L-threonyl-[protein] + GDP + H(+) [RHEA:70491]
Member: peptide-O-fucosyltransferase (EC 2.4.1.221). Genes: fut7 (A0A2I4AUF4), pofut4 (A0A2I4B196)
  L-threonyl-[protein] + GDP-beta-L-fucose = 3-O-(alpha-L-fucosyl)-L-threonyl-[protein] + GDP + H(+) [RHEA:70491]
  L-seryl-[protein] + GDP-beta-L-fucose = 3-O-(alpha-L-fucosyl)-L-seryl-[protein] + GDP + H(+) [RHEA:63644]
Member: polyprenal reductase (EC 1.3.1.94); 3-oxo-5alpha-steroid 4-dehydrogenase (NADP(+)) (EC 1.3.1.22). Genes: srd5a3 (A0A2I4DCN5)
  a di-trans,poly-cis-dolichal + NADP(+) = a di-trans,poly-cis-polyprenal + NADPH + H(+) [RHEA:80727]
  17beta-hydroxy-5alpha-androstan-3-one + NADP(+) = testosterone + NADPH + H(+) [RHEA:50820]
  a 3-oxo-5alpha-steroid + NADP(+) = a 3-oxo-Delta(4)-steroid + NADPH + H(+) [RHEA:54384]
  androst-4-ene-3,17-dione + NADPH + H(+) = 5alpha-androstan-3,17-dione + NADP(+) [RHEA:50816]
Other members. Genes: LOC106511501 (A0A2I4AJR1), ostc (A0A2I4AKT0), alg9 (A0A2I4ASS4), LOC106514751 (A0A2I4AVU8), LOC106514806 (A0A2I4AW31), dad1 (A0A2I4AWV0), galnt12 (A0A2I4B059), ogt.1 (A0A2I4B165), rpn1 (A0A2I4BC18), mgat2 (A0A2I4BCB5), ddost (A0A2I4BDM5), dpm3 (A0A2I4BLK4), LOC106523260 (A0A2I4BWI9), galnt5 (A0A2I4BWM3), galnt13 (A0A2I4BWM7), tmtc3 (A0A2I4BZE0), LOC106524251 (A0A2I4C0B1), tmtc1 (A0A2I4C0J8), tmtc4 (A0A2I4C2N2), si:ch73-91k6.2 (A0A2I4CAM3), galnt1 (A0A2I4CBF2), galnt9 (A0A2I4CED5), galnt7 (A0A2I4CKW5), rpn2 (A0A2I4CM34), galnt18b (A0A2I4CQY6), dpm2 (A0A2I4CST6), alg8 (A0A2I4CUA4), LOC106532427 (A0A2I4CVA6), LOC106535964 (A0A2I4D8K7), galnt17 (A0A2I4D9Q4), poc1bl (A0A2I4DBZ5), LOC106537010 (A0A2I4DC76), LOC106537027 (A0A2I4DC95), LOC106537038 (A0A2I4DC99), tmtc2b (A0A2I4DCV0)
